Path2Models BMID000000141255: genome-scale metabolic model of Xenopus tropicalis
Generated automatically from KEGG and MetaCyc with the SuBliMinaL Toolbox for the Path2Models project (PMID 24180668). The file also holds 1703 placeholder transport steps without genes, one for each metabolite, which are not listed.

The model has 1802 reactions, 3348 metabolites and 1353 genes. Metabolites by compartment: intracellular 1658, extracellular 1657, biomass 33.
The model assigns no subsystems; reactions are grouped by the KEGG pathway of their KEGG reaction, so a group may be only a fragment of its pathway. Arrows are two-way because the pipeline did not curate directions.

Subsystems (reactions, genes):
- Purine metabolism: 104, 173
- Steroid hormone biosynthesis: 85, 34
- Pyrimidine metabolism: 81, 108
- Metabolism of xenobiotics by cytochrome P450: 65, 45
- Arginine and proline metabolism: 55, 51
- Tyrosine metabolism: 52, 39
- Fatty acid biosynthesis: 49, 23
- Glycosphingolipid biosynthesis - lacto and neolacto series: 48, 31
- Drug metabolism - cytochrome P450: 48, 43
- Amino sugar and nucleotide sugar metabolism: 47, 55
- Glycerophospholipid metabolism: 45, 81
- Primary bile acid biosynthesis: 42, 21
- Glycolysis / Gluconeogenesis: 41, 71
- Valine, leucine and isoleucine degradation: 39, 52
- Tryptophan metabolism: 39, 41
- Steroid biosynthesis: 37, 21
- Pyruvate metabolism: 36, 57
- Glycine, serine and threonine metabolism: 35, 40
- Inositol phosphate metabolism: 35, 60
- N-Glycan biosynthesis: 35, 50
- Fatty acid degradation: 34, 43
- Fatty acid elongation: 32, 40
- Alanine, aspartate and glutamate metabolism: 32, 33
- Biosynthesis of unsaturated fatty acids: 31, 26
- Sphingolipid metabolism: 31, 50
- Cysteine and methionine metabolism: 30, 31
- Arachidonic acid metabolism: 30, 42
- One carbon pool by folate: 28, 23
- Drug metabolism - other enzymes: 28, 32
- Carbon fixation pathways in prokaryotes: 27, 55
- Glutathione metabolism: 27, 48
- Citrate cycle (TCA cycle): 26, 30
- Galactose metabolism: 26, 29
- Glyoxylate and dicarboxylate metabolism: 26, 34
- Starch and sucrose metabolism: 24, 36
- Lysine degradation: 24, 54
- Glycosphingolipid biosynthesis - ganglio series: 24, 15
- Ubiquinone and other terpenoid-quinone biosynthesis: 23, 15
- beta-Alanine metabolism: 23, 29
- Porphyrin and chlorophyll metabolism: 23, 27
- Aminoacyl-tRNA biosynthesis: 23, 36
- Folate biosynthesis: 23, 13
- Fructose and mannose metabolism: 22, 32
- Butanoate metabolism: 22, 35
- Nicotinate and nicotinamide metabolism: 22, 26
- Pentose phosphate pathway: 21, 26
- Propanoate metabolism: 21, 25
- Reactions with no subsystem: 21, 38
- Methane metabolism: 20, 44
- Retinol metabolism: 20, 45
- Carbon fixation in photosynthetic organisms: 18, 28
- Glycerolipid metabolism: 18, 50
- Various types of N-glycan biosynthesis: 18, 32
- Glycosaminoglycan degradation: 18, 18
- Pantothenate and CoA biosynthesis: 17, 19
- Histidine metabolism: 17, 26
- Ether lipid metabolism: 16, 37
- Terpenoid backbone biosynthesis: 15, 18
- Pentose and glucuronate interconversions: 14, 19
- Other types of O-glycan biosynthesis: 14, 23
- Phenylalanine metabolism: 14, 22
- Vitamin B6 metabolism: 13, 6
- Selenocompound metabolism: 12, 15
- Glycosylphosphatidylinositol(GPI)-anchor biosynthesis: 11, 19
- Cyanoamino acid metabolism: 10, 11
- Glycosaminoglycan biosynthesis - heparan sulfate / heparin: 9, 9
- alpha-Linolenic acid metabolism: 9, 17
- Taurine and hypotaurine metabolism: 8, 18
- Phenylalanine, tyrosine and tryptophan biosynthesis: 8, 6
- Glycosaminoglycan biosynthesis - chondroitin sulfate / dermatan sulfate: 8, 12
- Glycosphingolipid biosynthesis - globo series: 8, 13
- Ascorbate and aldarate metabolism: 7, 13
- Sulfur metabolism: 7, 7
- Valine, leucine and isoleucine biosynthesis: 7, 5
- Lysine biosynthesis: 7, 5
- Mucin type O-Glycan biosynthesis: 7, 27
- Riboflavin metabolism: 7, 11
- Isoquinoline alkaloid biosynthesis: 6, 11
- Caffeine metabolism: 6, 4
- Thiamine metabolism: 6, 4
- Chloroalkane and chloroalkene degradation: 6, 6
- Synthesis and degradation of ketone bodies: 5, 9
- Nitrogen metabolism: 5, 3
- Tropane, piperidine and pyridine alkaloid biosynthesis: 5, 7
- Biotin metabolism: 5, 3
- Lipoic acid metabolism: 5, 3
- D-Glutamine and D-glutamate metabolism: 4, 3
- Betalain biosynthesis: 4, 5
- Styrene degradation: 4, 6
- Streptomycin biosynthesis: 4, 10
- Benzoate degradation: 3, 6
- Glucosinolate biosynthesis: 3, 4
- D-Arginine and D-ornithine metabolism: 3, 1
- Linoleic acid metabolism: 3, 17
- Sesquiterpenoid and triterpenoid biosynthesis: 3, 2
- Phenylpropanoid biosynthesis: 3, 2
- Steroid degradation: 2, 3
- Phosphonate and phosphinate metabolism: 2, 4
- Chlorocyclohexane and chlorobenzene degradation: 2, 1
- Caprolactam degradation: 2, 4
- Aminobenzoate degradation: 1, 3
- Insect hormone biosynthesis: 1, 1
- Novobiocin biosynthesis: 1, 5
- Indole alkaloid biosynthesis: 1, 1
- Butirosin and neomycin biosynthesis: 1, 4
- Tetracycline biosynthesis: 1, 2
- Aflatoxin biosynthesis: 1, 2
- Polyketide sugar unit biosynthesis: 1, 2
- Biosynthesis of vancomycin group antibiotics: 1, 2
- Zeatin biosynthesis: 1, 1
- Lipopolysaccharide biosynthesis: 1, 1
- Bisphenol degradation: 1, 1
- Fluorobenzoate degradation: 1, 1
- Carotenoid biosynthesis: 1, 1

Biomass reaction BIOMASS_REACTION: glycine + L-tyrosine zwitterion + L-aspartate(1-) + L-lysinium(1+) + L-threonine zwitterion + L-isoleucine zwitterion + L-leucine zwitterion + L-valine zwitterion + L-argininium(1+) + L-asparagine zwitterion + glutamate(1-) + L-glutamine zwitterion + L-proline + L-histidine zwitterion + L-alanine zwitterion + L-serine + L-cysteine zwitterion + L-methionine zwitterion + L-phenylalanine + L-tryptophan zwitterion + AMP + GMP(3-) + CMP + UMP(2-) + dAMP + dGMP(2-) + dCMP(2-) + dTMP + glycogen + ATP => ADP + phosphate + biomass